D-tagatose 6-phosphate degradation in Butyrivibrio proteoclasticus B316

Class: Carbohydrate metabolism. Proteins placed by automatic annotation (unreviewed entries).

Sub-pathway: D-glyceraldehyde 3-phosphate and glycerone phosphate from D-tagatose 6-phosphate
Step 1 of 2: tagatose-6-phosphate kinase (EC 2.7.1.144). Genes: pfkB (bpr_I2103, E0RVI7)
  D-tagatofuranose 6-phosphate + ATP = D-tagatofuranose 1,6-bisphosphate + ADP + H(+) [RHEA:12420]
